Alzheimer disease - Mustela lutreola (European mink)
KEGG pathway mlk05010
Organism: Mustela lutreola (European mink) (Eukaryotes > Animals > Mammals > Carnivora)
The steps and any description are KEGG's general ones. This genome's genes are matched to them by orthology.
Class: Human Diseases > Neurodegenerative disease

Alzheimer disease (AD) is a chronic disorder that slowly destroys neurons and causes serious cognitive disability. AD is associated with senile plaques and neurofibrillary tangles (NFTs). Amyloid-beta (Abeta), a major component of senile plaques, has various pathological effects on cell and organelle function. To date genetic studies have revealed four genes that may be linked to autosomal dominant or familial early onset AD (FAD). These four genes include: amyloid precursor protein (APP), presenilin 1 (PS1), presenilin 2 (PS2) and apolipoprotein E (ApoE). All mutations associated with APP and PS proteins can lead to an increase in the production of Abeta peptides, specfically the more amyloidogenic form, Abeta42. It was proposed that Abeta form Ca2+ permeable pores and bind to and modulate multiple synaptic proteins, including NMDAR, mGluR5 and VGCC, leading to the overfilling of neurons with calcium ions. Consequently, cellular Ca2+ disruptions will lead to neuronal apoptosis, autophagy deficits, mitochondrial abnormality, defective neurotransmission, impaired synaptic plasticity and neurodegeneration in AD. FAD-linked PS1 mutation downregulates the unfolded protein response and leads to vulnerability to ER stress.

Interactions and regulation (reference wiring, genes placed by orthology)
- APP binds NAE1 and APBB1.
- APP inhibits GAPDH group (GAPDH, 131816022 [GAPDH], 131833493 [GAPDH], 131835305 [GAPDH]).
- MAPT inhibits NDUFV1 group (NDUFV1, NDUFV2, NDUFV3, NDUFA1, NDUFA2, NDUFA3, COXFA4, COXFA4L2, NDUFA5, NDUFA6, NDUFA7, NDUFA8, NDUFA9, NDUFA10, NDUFAB1, NDUFA11, NDUFA12, NDUFA13, NDUFB2, NDUFB3, NDUFB4, NDUFB5, NDUFB6, NDUFB7, NDUFB8, NDUFB9, NDUFB10, NDUFB11, NDUFS1, NDUFS2, NDUFS3, NDUFS4, NDUFS5, NDUFS6, NDUFS7, NDUFS8, NDUFC1, NDUFC2, 131838643 [ND5], 131838648 [ND6], 131808139 [NDUFA1], 131808426 [NDUFA1], 131832350 [NDUFA3], 131833597 [NDUFAB1], 131825818 [NDUFB1], 131830331 [NDUFB2], 131829831 [NDUFB3], 131823076 [NDUFB4], 131821226 [NDUFS8]).
- Manganese(2+) inhibits SDHA group (SDHA, SDHB, SDHC, SDHD).
- RTN3/RTN4 inhibits BACE1/BACE2.
- Hg inhibits MME.
- The complex of APOE + LPL activates LRP1.
- Amyloid beta protein 40/Amyloid beta protein 42 activates PPID.
- Amyloid beta protein 40/Amyloid beta protein 42 inhibits COX7A2L group (COX7A2L, 131807891 [COX4], 131817957 [COX4], 131835769 [COX5A], 131808567 [COX5B], 131811812 [COX6A], 131819690 [COX6A], 131825927 [COX6A], 131826632 [COX6A], 131833910 [COX6A], 131818340 [COX6B], 131818583 [COX6B], 131817997 [COX7A], 131821253 [COX7A], 131833681 [COX7A], 131809285 [COX7B], 131821722 [COX7B], 131824398 [COX7B], 131812224 [COX7C], 131822093 [COX7C], 131832432 [COX7C], 131836628 [COX7C], 131814508 [COX8], 131833172 [COX8]) and HSD17B10.
- PPID activates VDAC1 group (VDAC1, VDAC2, VDAC3, SLC25A4, SLC25A5, SLC25A6, SLC25A31, PPIF, 131836545 [VDAC1], 131832988 [VDAC3]).
- 131829521 [CYC]/131833963 [CYC]/131834139 [CYC] activates CASP9.
- CASP9 activates CASP3.
- APAF1 activates CASP9.
- Amyloid beta protein 40/Amyloid beta protein 42 activates FAS/TNFRSF1A, CHRM1 group (CHRM1, CHRM3, CHRM5, GRM5), AGER, GRIN1 group (GRIN1, GRIN2A, GRIN2B, GRIN2C, GRIN2D), CACNA1C group (CACNA1C, CACNA1D, CACNA1F, CACNA1S) and CHRNA7.
- Amyloid beta protein 40/Amyloid beta protein 42 indirectly activates DKK4/DKK1/DKK2.
- CHRM1 group activates GNAQ.
- GNAQ activates PLCB1 group (PLCB1, PLCB4, PLCB3, PLCB2).
- PLCB1 group activates D-myo-Inositol 1,4,5-trisphosphate.
- D-myo-Inositol 1,4,5-trisphosphate activates ITPR1/ITPR2/ITPR3.
- FAS/TNFRSF1A activates FADD.
- FADD activates CASP8.
- CASP8 activates BID and CASP3.
- DKK4/DKK1/DKK2 inhibits WNT1 group (WNT1, WNT2B, WNT2, WNT3, WNT3A, WNT4, WNT5A, WNT5B, WNT6, WNT7A, WNT7B, WNT8B, WNT8A, WNT9B, WNT9A, WNT10A, WNT10B, WNT11, WNT16).
- WNT1 group activates the complex of LRP5/LRP6 + FZD7 group (FZD7, FZD1, FZD2, FZD3, FZD4, FZD5, FZD8, FZD6, FZD10, FZD9).
- The complex of LRP5/LRP6 + FZD7 group activates DVL1/DVL2/DVL3.
- DVL1/DVL2/DVL3 inhibits GSK3B.
- GSK3B activates MAPT by phosphorylation.
- GSK3B inhibits CTNNB1 by phosphorylation.
- MAPT inhibits TUBAL3 group (TUBAL3, TUBA8, 131810812 [TUBA], 131811241 [TUBA], 131814751 [TUBA], 131819705 [TUBA], 131824412 [TUBA], 131827429 [TUBA], 131838804 [TUBA], 131838805 [TUBA], 131838806 [TUBA]) and TUBB1 group (TUBB1, TUBB6, TUBB4B, TUBB3, TUBB4A, TUBB, TUBB2A, 131834464 [TUBB], 131835737 [TUBB]).
- AGER activates NOX1/CYBB/NOX4 and HRAS group (HRAS, KRAS, NRAS, 131810524 [NRAS]).
- HRAS group activates ARAF/BRAF/RAF1.
- ARAF/BRAF/RAF1 activates MAP2K1/MAP2K2 by phosphorylation.
- MAP2K1/MAP2K2 activates MAPK1/MAPK3 by phosphorylation.
- NOX1/CYBB/NOX4 activates Superoxide.
- Superoxide activates RELA/NFKB1.
- RELA/NFKB1 induces expression of NOS2, PTGS2, TNF, IL6, IL1A/IL1B and CSF1.
- Calcium cation activates PPP3CB group (PPP3CB, PPP3CA, PPP3CC, PPP3R2), NOS1, CAPN1/CAPN2 and CALM2 group (CALM2, CALML6, CALM3, CALML4, CALM1, 131838058 [CALM], 131839863 [CALM]).
- Calcium cation indirectly activates MAPK1/MAPK3.
- MAPK1/MAPK3 activates CASP3.
- CALM2 group activates PPP3CB group.
- PPP3CB group activates BAD by dephosphorylation.
- PPP3CB group activates GSK3B.
- GSK3B activates ARAF/BRAF/RAF1 and MAP2K1/MAP2K2 by phosphorylation.
- NOS1 activates Nitric oxide.
- CAPN1/CAPN2 activates CDK5R1.
- PSEN1/PSEN2 activates RYR3 and ITPR1/ITPR2/ITPR3.
- PSEN1/PSEN2 inhibits EIF2AK3 and ERN1.
- PSEN1/PSEN2 indirectly inhibits ATF6.
- EIF2AK3 activates EIF2S1.
- EIF2S1 activates ATF4/131818296 [ATF4].
- ATF4/131818296 [ATF4] induces expression of DDIT3.
- ERN1 activates XBP1.
- ERN1 binds TRAF2.
- TRAF2 activates MAP3K5.
- MAP3K5 activates MAP2K7 by phosphorylation.
- MAP2K7 activates MAPK8/MAPK10/MAPK9 by phosphorylation.
- ATF6 induces expression of XBP1 and DDIT3.
- Amyloid beta protein 40/Amyloid beta protein 42 inhibits the complex of PSMA6 group (PSMA6, PSMA2, PSMA4, PSMA7, PSMA8, PSMA5, PSMA1, PSMA3, PSMB6, PSMB7, PSMB3, PSMB2, PSMB5, PSMB1, PSMB4, 131819827 [PSMA2], 131812899 [PSMA1], 131832701 [PSMA1], 131812267 [PSMB5], 131840119 [PSMB1]) + PSMC2 group (PSMC2, PSMC1, PSMC4, PSMC6, PSMC3, PSMC5, PSMD2, PSMD1, PSMD3, PSMD9, PSMD12, PSMD11, PSMD6, PSMD7, PSMD13, PSMD4, PSMD14, PSMD8, ADRM1, SEM1, 131811027 [PSMC2], 131815002 [PSMC1], 131823718 [PSMC3]).
- 131834806 [CASP12] activates CASP3.
- Zinc cation activates GSK3B.
- Amyloid beta protein 40/Amyloid beta protein 42 activates MAP3K5.
- Fe2+ activates CDK5.
- CDK5 activates GSK3B.
- CDK5 activates MAPT by phosphorylation.
- CDK5R1 activates MAPT by phosphorylation.
- CASP3 activates MAPT.
- CASP7 activates MAPT.
- PSEN1 activates GSK3B.
- GSK3B inhibits KIF5C group (KIF5C, KIF5B, KIF5A, KLC2, KLC3, KLC4, KLC1) by phosphorylation.
- [Protein]-N(epsilon)-(carboxymethyl)lysine/[Protein]-N(epsilon)-(carboxyethyl)lysine/[Protein]-pyrraline activates AGER.
- AMBRA1 activates BECN2/BECN1 by phosphorylation.
- TNF activates TNFRSF1A.
- INS activates INSR.
- INSR activates IRS1 group (IRS1, IRS2, IRS4, 131820117 [IRS3]) by phosphorylation.
- IRS1 group activates PIK3CD group (PIK3CD, PIK3CB, PIK3CA, PIK3R3, PIK3R2, PIK3R1).
- PIK3CD group activates Phosphatidylinositol-3,4,5-trisphosphate.
- Phosphatidylinositol-3,4,5-trisphosphate activates AKT3/AKT2/AKT1.
- EIF2AK2 inhibits IRS1 group by phosphorylation.
- MAPK8/MAPK10/MAPK9 inhibits IRS1 group by phosphorylation.
- CHUK/IKBKB/IKBKG inhibits IRS1 group by phosphorylation.
- MTOR inhibits the complex of ULK1/131817041 [ULK2] + ATG13 + RB1CC1 + ATG101 by phosphorylation.
- The complex of BECN2/BECN1 + PIK3R4 + PIK3C3 + ATG14 + NRBF2 activates 1-Phosphatidyl-1D-myo-inositol 3-phosphate.
- 1-Phosphatidyl-1D-myo-inositol 3-phosphate activates WIPI1/WIPI2.
- ATG2A/ATG2B binds WIPI1/WIPI2.

Genes
- 131816022: glyceraldehyde-3-phosphate dehydrogenase-like [K00134; EC 1.2.1.12]
- 131833493: glyceraldehyde-3-phosphate dehydrogenase-like [K00134; EC 1.2.1.12]
- 131835305: glyceraldehyde-3-phosphate dehydrogenase-like [K00134; EC 1.2.1.12]
- GAPDH (131838446): glyceraldehyde-3-phosphate dehydrogenase [K00134; EC 1.2.1.12]
- WNT2B (131810097): protein Wnt-2b isoform X1 [K00182]
- WNT2 (131829661): protein Wnt-2 [K00182]
- SDHA (131831512): succinate dehydrogenase [ubiquinone] flavoprotein subunit, mitochondrial isoform X1 [K00234; EC 1.3.5.1]
- SDHB (131809129): succinate dehydrogenase [ubiquinone] iron-sulfur subunit, mitochondrial [K00235; EC 1.3.5.1]
- SDHC (131814529): succinate dehydrogenase cytochrome b560 subunit, mitochondrial [K00236]
- SDHD (131835909): succinate dehydrogenase [ubiquinone] cytochrome b small subunit, mitochondrial isoform X1 [K00237]
- WNT3 (131816623): proto-oncogene Wnt-3 isoform X1 [K00312]
- WNT3A (131832728): protein Wnt-3a isoform X1 [K00312]
- WNT4 (131809216): protein Wnt-4 isoform X1 [K00408]
- 131818257: cytochrome b-c1 complex subunit Rieske, mitochondrial [K00411; EC 7.1.1.8]
- 131826348: cytochrome c1, heme protein, mitochondrial [K00413]
- 131823896: cytochrome b-c1 complex subunit 1, mitochondrial [K00414]
- 131819847: cytochrome b-c1 complex subunit 2, mitochondrial [K00415]
- 131828956: LOW QUALITY PROTEIN: cytochrome b-c1 complex subunit 2, mitochondrial-like [K00415]
- 131809696: cytochrome b-c1 complex subunit 6, mitochondrial isoform X1 [K00416]
- 131808187: cytochrome b-c1 complex subunit 7-like [K00417]
- 131809510: cytochrome b-c1 complex subunit 7-like [K00417]
- 131821062: cytochrome b-c1 complex subunit 7-like [K00417]
- 131826578: cytochrome b-c1 complex subunit 7 isoform X1 [K00417]
- 131829633: cytochrome b-c1 complex subunit 7-like [K00417]
- 131832029: cytochrome b-c1 complex subunit 8 [K00418]
- 131811280: cytochrome b-c1 complex subunit 9 isoform X1 [K00419]
- 131823213: cytochrome b-c1 complex subunit 10 [K00420]
- WNT5A (131824047): protein Wnt-5a isoform X1 [K00444]
- WNT5B (131838371): protein Wnt-5b isoform X1 [K00444]
- WNT6 (131827444): protein Wnt-6 [K00445]
- WNT7A (131824267): protein Wnt-7a isoform X1 [K00572]
- WNT7B (131839614): protein Wnt-7b isoform X1 [K00572]
- WNT8B (131830087): protein Wnt-8b [K00714]
- WNT8A (131831373): protein Wnt-8a [K00714]
- PIK3C3 (131811092): phosphatidylinositol 3-kinase catalytic subunit type 3 isoform X1 [K00914; EC 2.7.1.137]
- PIK3CD (131809015): phosphatidylinositol 4,5-bisphosphate 3-kinase catalytic subunit delta isoform isoform X1 [K00922; EC 2.7.1.153]
- PIK3CB (131824589): phosphatidylinositol 4,5-bisphosphate 3-kinase catalytic subunit beta isoform isoform X1 [K00922; EC 2.7.1.153]
- PIK3CA (131824847): phosphatidylinositol 4,5-bisphosphate 3-kinase catalytic subunit alpha isoform [K00922; EC 2.7.1.153]
- LPL (131834356): lipoprotein lipase isoform X1 [K01059; EC 3.1.1.34]
- WNT9B (131816404): protein Wnt-9b [K01064]
- WNT9A (131832729): protein Wnt-9a isoform X1 [K01064]
- WNT10A (131827443): protein Wnt-10a [K01357]
- WNT10B (131838813): protein Wnt-10b [K01357]
- CAPN1 (131815210): calpain-1 catalytic subunit [K01367; EC 3.4.22.52]
- WNT11 (131840515): protein Wnt-11 [K01384]
- MME (131824962): neprilysin [K01389; EC 3.4.24.11]
- IDE (131828650): insulysin [K01408; EC 3.4.24.56]
- WNT16 (131829677): protein Wnt-16 [K01558]
- APAF1 (131839300): apoptotic protease-activating factor 1 isoform X1 [K02084]
- APC2 (131823200): adenomatous polyposis coli protein 2 isoform X1 [K02085]
- APC (131832532): adenomatous polyposis coli protein isoform X1 [K02085]
- CDK5 (131829947): cyclin-dependent kinase 5 [K02090; EC 2.7.11.22]
- CTNNB1 (131824424): catenin beta-1 [K02105]
- ATP5PB (131808814): ATP synthase F(0) complex subunit B1, mitochondrial [K02127]
- 131808082: ATP synthase F(0) complex subunit C2, mitochondrial-like [K02128]
- ATP5MC1 (131815524): ATP synthase F(0) complex subunit C1, mitochondrial [K02128]
- 131821176: LOW QUALITY PROTEIN: ATP synthase F(0) complex subunit C2, mitochondrial-like [K02128]
- ATP5MC3 (131827065): ATP synthase F(0) complex subunit C3, mitochondrial [K02128]
- ATP5MC2 (131838683): ATP synthase F(0) complex subunit C2, mitochondrial isoform X1 [K02128]
- ATP5PF (131825280): ATP synthase-coupling factor 6, mitochondrial [K02131]
- ATP5F1A (131811412): ATP synthase subunit alpha, mitochondrial [K02132]
- 131819717: LOW QUALITY PROTEIN: ATP synthase subunit alpha, mitochondrial-like [K02132]
- ATP5F1B (131838591): ATP synthase subunit beta, mitochondrial [K02133; EC 7.1.2.2]
- ATP5F1D (131823189): ATP synthase subunit delta, mitochondrial [K02134]
- ATP5F1E (131807672): ATP synthase subunit epsilon, mitochondrial [K02135]
- 131834304: ATP synthase subunit epsilon, mitochondrial-like [K02135]
- 131834699: ATP synthase subunit epsilon, mitochondrial-like [K02135]
- 131829706: ATP synthase subunit gamma, mitochondrial [K02136]
- ATP5F1C (131838082): ATP synthase subunit gamma, mitochondrial isoform X1 [K02136]
- ATP5PO (131825333): ATP synthase subunit O, mitochondrial [K02137]
- ATP5PD (131815877): ATP synthase subunit d, mitochondrial [K02138]
- 131836058: ATP synthase subunit d, mitochondrial-like [K02138]
- AXIN1 (131820017): axin-1 isoform X1 [K02157]
- BAD (131814653): bcl2-associated agonist of cell death [K02158]
- DKK4 (131820608): dickkopf-related protein 4 [K02165]
- DKK1 (131828958): dickkopf-related protein 1 [K02165]
- DKK2 (131829570): dickkopf-related protein 2 [K02165]
- CALM2 (131808503): calmodulin-2 [K02183]
- CALML6 (131810396): calmodulin-like protein 6 [K02183]
- CALM3 (131817928): calmodulin-3 [K02183]
- CALML4 (131835976): calmodulin-like protein 4 isoform X1 [K02183]
- CALM1 (131836771): calmodulin-1 isoform X1 [K02183]
- 131838058: calmodulin-like protein 3 [K02183]
- 131839863: calmodulin-like [K02183]
- CASP3 (131820467): caspase-3 [K02187; EC 3.4.22.56]
- FZD2 (131816463): frizzled-2 [K02235]
- 131807891: cytochrome c oxidase subunit 4 isoform 2, mitochondrial isoform X1 [K02263]
- 131817957: cytochrome c oxidase subunit 4 isoform 1, mitochondrial [K02263]
- 131835769: cytochrome c oxidase subunit 5A, mitochondrial [K02264]
- 131808567: cytochrome c oxidase subunit 5B, mitochondrial [K02265]
- 131811812: cytochrome c oxidase subunit 6A1, mitochondrial [K02266]
- 131819690: cytochrome c oxidase subunit 6A2, mitochondrial isoform X1 [K02266]
- 131825927: cytochrome c oxidase subunit 6A1, mitochondrial-like [K02266]
- 131826632: cytochrome c oxidase subunit 6A1, mitochondrial-like [K02266]
- 131833910: cytochrome c oxidase subunit 6A1, mitochondrial-like [K02266]
- 131818340: cytochrome c oxidase subunit 6B1 [K02267]
- 131818583: cytochrome c oxidase subunit 6B2 [K02267]
- 131817997: cytochrome c oxidase subunit 7A1, mitochondrial [K02270]
- 131821253: cytochrome c oxidase subunit 7A2, mitochondrial-like [K02270]
- 131833681: cytochrome c oxidase subunit 7A2, mitochondrial [K02270]
- COX7A2L (131840480): cytochrome c oxidase subunit 7A-related protein, mitochondrial isoform X1 [K02270]
- 131809285: cytochrome c oxidase subunit 7B, mitochondrial-like [K02271]
- 131821722: cytochrome c oxidase subunit 7B, mitochondrial [K02271]
- 131824398: cytochrome c oxidase subunit 7B2, mitochondrial [K02271]
- 131812224: cytochrome c oxidase subunit 7C, mitochondrial [K02272]
- 131822093: cytochrome c oxidase subunit 7C, mitochondrial-like [K02272]
- 131832432: cytochrome c oxidase subunit 7C, mitochondrial [K02272]
- 131836628: cytochrome c oxidase subunit 7C, mitochondrial-like [K02272]
- 131814508: cytochrome c oxidase subunit 8A, mitochondrial [K02273]
- 131833172: cytochrome c oxidase subunit 8A, mitochondrial-like [K02273]
- FZD3 (131833459): frizzled-3 isoform X1 [K02329]
- DVL1 (131809301): segment polarity protein dishevelled homolog DVL-1 isoform X1 [K02353]
- DVL2 (131815751): segment polarity protein dishevelled homolog DVL-2 isoform X1 [K02353]
- DVL3 (131824796): segment polarity protein dishevelled homolog DVL-3 [K02353]
- FZD4 (131839511): frizzled-4 [K02354]
- FADD (131817074): FAS-associated death domain protein isoform X1 [K02373]
- FZD5 (131827515): frizzled-5 [K02375]
- FZD8 (131838318): frizzled-8 [K02375]
- FZD6 (131826518): frizzled-6 [K02376]
- FZD7 (131827565): frizzled-7 [K02432]
- FZD1 (131829356): frizzled-1 [K02432]
- NFKB1 (131829855): nuclear factor NF-kappa-B p105 subunit isoform X1 [K02580]
- PIK3R3 (131810162): phosphatidylinositol 3-kinase regulatory subunit gamma isoform X1 [K02649]
- PIK3R2 (131823754): phosphatidylinositol 3-kinase regulatory subunit beta [K02649]
- PIK3R1 (131832309): phosphatidylinositol 3-kinase regulatory subunit alpha isoform X1 [K02649]
- PSMA1 (131809603): proteasome subunit alpha type-1 isoform X1 [K02725; EC 3.4.25.1]
- 131812899: proteasome subunit alpha type-1-like [K02725; EC 3.4.25.1]
- 131832701: proteasome subunit alpha type-1-like isoform X1 [K02725; EC 3.4.25.1]
- 131819827: 20S proteasome subunit alpha 2 [K02726; EC 3.4.25.1]
- PSMA2 (131829141): proteasome subunit alpha type-2 [K02726; EC 3.4.25.1]
- PSMA3 (131836619): proteasome subunit alpha type-3 [K02727; EC 3.4.25.1]
- PSMA4 (131835471): proteasome subunit alpha type-4 [K02728; EC 3.4.25.1]
- PSMA5 (131809922): proteasome subunit alpha type-5 isoform X1 [K02729; EC 3.4.25.1]
- PSMA6 (131836468): proteasome subunit alpha type-6 [K02730; EC 3.4.25.1]
- PSMA7 (131808524): proteasome subunit alpha type-7 [K02731; EC 3.4.25.1]
- PSMA8 (131811262): proteasome subunit alpha-type 8 [K02731; EC 3.4.25.1]
- PSMB1 (131833327): proteasome subunit beta type-1 [K02732; EC 3.4.25.1]
- 131840119: 20S proteasome subunit beta 6 [K02732; EC 3.4.25.1]
- PSMB2 (131809673): proteasome subunit beta type-2 [K02734; EC 3.4.25.1]
- PSMB3 (131815758): proteasome subunit beta type-3 isoform X1 [K02735; EC 3.4.25.1]
- PSMB4 (131810591): proteasome subunit beta type-4 isoform X1 [K02736; EC 3.4.25.1]
- 131812267: 20S proteasome subunit beta 5 [K02737; EC 3.4.25.1]
- PSMB5 (131837205): proteasome subunit beta type-5 [K02737; EC 3.4.25.1]
- PSMB6 (131816177): proteasome subunit beta type-6 [K02738; EC 3.4.25.1]
- PSMB7 (131812961): proteasome subunit beta type-7 [K02739; EC 3.4.25.1]
- HRAS (131818337): GTPase HRas isoform X1 [K02833]
- FZD10 (131811657): frizzled-10 [K02842]
- FZD9 (131819986): frizzled-9 [K02842]
- PSMD2 (131824790): 26S proteasome non-ATPase regulatory subunit 2 [K03028]
- PSMD4 (131808866): 26S proteasome non-ATPase regulatory subunit 4 [K03029]
- PSMD14 (131827172): 26S proteasome non-ATPase regulatory subunit 14 [K03030]
- PSMD8 (131817762): 26S proteasome non-ATPase regulatory subunit 8 [K03031]
- PSMD1 (131827346): 26S proteasome non-ATPase regulatory subunit 1 [K03032]
- PSMD3 (131816097): 26S proteasome non-ATPase regulatory subunit 3 [K03033]
- PSMD12 (131816183): 26S proteasome non-ATPase regulatory subunit 12 [K03035]
- PSMD11 (131816024): 26S proteasome non-ATPase regulatory subunit 11 [K03036]
- PSMD6 (131824095): 26S proteasome non-ATPase regulatory subunit 6 [K03037]
- PSMD7 (131818093): 26S proteasome non-ATPase regulatory subunit 7 [K03038]
- PSMD13 (131818523): 26S proteasome non-ATPase regulatory subunit 13 isoform X1 [K03039]
- 131811027: 26S proteasome regulatory subunit T1 [K03061]
- PSMC2 (131829278): 26S proteasome regulatory subunit 7 [K03061]
- 131815002: 26S proteasome regulatory subunit T2 [K03062]
- PSMC1 (131836774): 26S proteasome regulatory subunit 4 [K03062]
- PSMC4 (131818300): 26S proteasome regulatory subunit 6B [K03063]
- PSMC6 (131836571): 26S proteasome regulatory subunit 10B isoform X1 [K03064]
- PSMC3 (131812443): 26S proteasome regulatory subunit 6A [K03065]
- 131823718: 26S proteasome regulatory subunit T5 [K03065]
- PSMC5 (131816915): 26S proteasome regulatory subunit 8 isoform X1 [K03066]
- LRP5 (131816811): low-density lipoprotein receptor-related protein 5 [K03068]
- LRP6 (131839032): low-density lipoprotein receptor-related protein 6 isoform X1 [K03068]
- FRAT1 (131828593): proto-oncogene FRAT1 [K03069]
- GSK3B (131825080): glycogen synthase kinase-3 beta isoform X1 [K03083; EC 2.7.11.26]
- FRAT2 (131828592): GSK-3-binding protein FRAT2 [K03096]
- CSNK2A1 (131807911): casein kinase II subunit alpha isoform X1 [K03097; EC 2.7.11.1]
- CSNK2A2 (131817837): casein kinase II subunit alpha' isoform X1 [K03097; EC 2.7.11.1]
- 131839707: casein kinase II subunit alpha [K03097; EC 2.7.11.1]
- CSNK2B (131834360): casein kinase II subunit beta isoform X1 [K03115]
- TNF (131834372): tumor necrosis factor isoform X1 [K03156]
- TNFRSF1A (131838434): tumor necrosis factor receptor superfamily member 1A [K03158]
- TRAF2 (131812685): TNF receptor-associated factor 2 isoform X1 [K03173; EC 2.3.2.27]
- WNT1 (131837931): proto-oncogene Wnt-1 [K03209]
- EIF2S1 (131836705): eukaryotic translation initiation factor 2 subunit 1 [K03237]
- CAPN2 (131814739): calpain-2 catalytic subunit isoform X1 [K03853; EC 3.4.22.53]
- 131838643: LOW QUALITY PROTEIN: NADH-ubiquinone oxidoreductase chain 5-like [K03883; EC 7.1.1.2]
- 131838648: NADH-ubiquinone oxidoreductase chain 6-like [K03884; EC 7.1.1.2]
- NDUFS1 (131827534): NADH-ubiquinone oxidoreductase 75 kDa subunit, mitochondrial [K03934; EC 7.1.1.2]
- NDUFS2 (131814323): NADH dehydrogenase [ubiquinone] iron-sulfur protein 2, mitochondrial [K03935; EC 7.1.1.2]
- NDUFS3 (131812586): NADH dehydrogenase [ubiquinone] iron-sulfur protein 3, mitochondrial [K03936; EC 7.1.1.2]
- NDUFS4 (131831733): NADH dehydrogenase [ubiquinone] iron-sulfur protein 4, mitochondrial [K03937]
- NDUFS5 (131809677): NADH dehydrogenase [ubiquinone] iron-sulfur protein 5 [K03938]
- NDUFS6 (131831547): NADH dehydrogenase [ubiquinone] iron-sulfur protein 6, mitochondrial isoform X1 [K03939]
- NDUFS7 (131823196): NADH dehydrogenase [ubiquinone] iron-sulfur protein 7, mitochondrial isoform X1 [K03940; EC 7.1.1.2]
- NDUFS8 (131816678): NADH dehydrogenase [ubiquinone] iron-sulfur protein 8, mitochondrial isoform X1 [K03941; EC 7.1.1.2]
- 131821226: NADH dehydrogenase [ubiquinone] iron-sulfur protein 8, mitochondrial-like [K03941; EC 7.1.1.2]
- NDUFV1 (131816609): NADH dehydrogenase [ubiquinone] flavoprotein 1, mitochondrial [K03942; EC 7.1.1.2]
- NDUFV2 (131810801): NADH dehydrogenase [ubiquinone] flavoprotein 2, mitochondrial [K03943; EC 7.1.1.2]
- NDUFV3 (131825420): NADH dehydrogenase [ubiquinone] flavoprotein 3, mitochondrial isoform X1 [K03944]
- 131808139: NADH dehydrogenase [ubiquinone] 1 alpha subcomplex subunit 1-like [K03945]
- 131808426: NADH dehydrogenase [ubiquinone] 1 alpha subcomplex subunit 1-like [K03945]
- NDUFA1 (131821701): NADH dehydrogenase [ubiquinone] 1 alpha subcomplex subunit 1 [K03945]
- NDUFA2 (131832156): NADH dehydrogenase [ubiquinone] 1 alpha subcomplex subunit 2 isoform X1 [K03946]
- NDUFA3 (131818903): NADH dehydrogenase [ubiquinone] 1 alpha subcomplex subunit 3 [K03947]
- 131832350: NADH dehydrogenase [ubiquinone] 1 alpha subcomplex subunit 3-like [K03947]
- COXFA4 (131829435): cytochrome c oxidase subunit NDUFA4 [K03948]
- COXFA4L2 (131838568): NADH dehydrogenase [ubiquinone] 1 alpha subcomplex subunit 4-like 2 [K03948]
- NDUFA5 (131829695): NADH dehydrogenase [ubiquinone] 1 alpha subcomplex subunit 5 [K03949]
- NDUFA6 (131839559): NADH dehydrogenase [ubiquinone] 1 alpha subcomplex subunit 6 isoform X1 [K03950]
- NDUFA7 (131823416): NADH dehydrogenase [ubiquinone] 1 alpha subcomplex subunit 7 [K03951]
- NDUFA8 (131812647): NADH dehydrogenase [ubiquinone] 1 alpha subcomplex subunit 8 [K03952]
- NDUFA9 (131838421): NADH dehydrogenase [ubiquinone] 1 alpha subcomplex subunit 9, mitochondrial [K03953]
- NDUFA10 (131827268): NADH dehydrogenase [ubiquinone] 1 alpha subcomplex subunit 10, mitochondrial isoform X1 [K03954]
- NDUFAB1 (131819982): acyl carrier protein, mitochondrial [K03955]
- 131833597: acyl carrier protein, mitochondrial-like [K03955]
- NDUFA11 (131823366): NADH dehydrogenase [ubiquinone] 1 alpha subcomplex subunit 11 [K03956]
- 131825818: LOW QUALITY PROTEIN: NADH dehydrogenase [ubiquinone] 1 beta subcomplex subunit 1-like [K03957]
- NDUFB2 (131829846): NADH dehydrogenase [ubiquinone] 1 beta subcomplex subunit 2, mitochondrial [K03958]
- 131830331: NADH dehydrogenase [ubiquinone] 1 beta subcomplex subunit 2, mitochondrial-like [K03958]
- NDUFB3 (131827581): NADH dehydrogenase [ubiquinone] 1 beta subcomplex subunit 3 [K03959]
- 131829831: NADH dehydrogenase [ubiquinone] 1 beta subcomplex subunit 3 [K03959]
- 131823076: NADH dehydrogenase [ubiquinone] 1 beta subcomplex subunit 4-like [K03960]
- NDUFB4 (131825074): NADH dehydrogenase [ubiquinone] 1 beta subcomplex subunit 4 [K03960]
- NDUFB5 (131824842): NADH dehydrogenase [ubiquinone] 1 beta subcomplex subunit 5, mitochondrial isoform X1 [K03961]
- NDUFB6 (131812517): NADH dehydrogenase [ubiquinone] 1 beta subcomplex subunit 6 [K03962]
- NDUFB7 (131823651): NADH dehydrogenase [ubiquinone] 1 beta subcomplex subunit 7 [K03963]
- NDUFB8 (131828542): NADH dehydrogenase [ubiquinone] 1 beta subcomplex subunit 8, mitochondrial [K03964]
- NDUFB9 (131826423): NADH dehydrogenase [ubiquinone] 1 beta subcomplex subunit 9 [K03965]
- NDUFB10 (131819903): NADH dehydrogenase [ubiquinone] 1 beta subcomplex subunit 10 [K03966]
- NDUFC1 (131827605): NADH dehydrogenase [ubiquinone] 1 subunit C1, mitochondrial [K03967]
- NDUFC2 (131840274): NADH dehydrogenase [ubiquinone] 1 subunit C2 [K03968]
- CHRM1 (131814284): muscarinic acetylcholine receptor M1 [K04129]
- CHRM3 (131829017): muscarinic acetylcholine receptor M3 [K04131]
- CHRM5 (131836062): muscarinic acetylcholine receptor M5 [K04133]
- PPP3CB (131828824): serine/threonine-protein phosphatase 2B catalytic subunit beta isoform isoform X1 [K04348; EC 3.1.3.16]
- PPP3CA (131829901): protein phosphatase 3 catalytic subunit alpha isoform X1 [K04348; EC 3.1.3.16]
- PPP3CC (131834170): serine/threonine-protein phosphatase 2B catalytic subunit gamma isoform isoform X1 [K04348; EC 3.1.3.16]
- BRAF (131829849): serine/threonine-protein kinase B-raf isoform X1 [K04365; EC 2.7.11.1]
- RAF1 (131824239): RAF proto-oncogene serine/threonine-protein kinase isoform X1 [K04366; EC 2.7.11.1]
- MAP2K1 (131835957): dual specificity mitogen-activated protein kinase kinase 1 isoform X1 [K04368; EC 2.7.12.2]
- MAP2K2 (131823312): dual specificity mitogen-activated protein kinase kinase 2 [K04369; EC 2.7.12.2]
- MAPK1 (131811758): mitogen-activated protein kinase 1 [K04371; EC 2.7.11.24]
- MAPK3 (131820131): mitogen-activated protein kinase 3 [K04371; EC 2.7.11.24]
- 131818296: cyclic AMP-dependent transcription factor ATF-4-like [K04374]
- ATF4 (131839499): cyclic AMP-dependent transcription factor ATF-4 [K04374]
- MAPT (131815906): microtubule-associated protein tau isoform X1 [K04380]
- IL1A (131840430): interleukin-1 alpha [K04383]
- AXIN2 (131816023): axin-2 isoform X1 [K04385]
- FAS (131830067): tumor necrosis factor receptor superfamily member 6 [K04390]
- CASP7 (131830675): caspase-7 [K04397; EC 3.4.22.60]
- CASP8 (131827572): caspase-8 isoform X1 [K04398; EC 3.4.22.61]
- CASP9 (131809520): caspase-9 isoform X1 [K04399; EC 3.4.22.62]
- MAP3K5 (131833762): mitogen-activated protein kinase kinase kinase 5 [K04426; EC 2.7.11.25]
- MAP2K7 (131823426): dual specificity mitogen-activated protein kinase kinase 7 isoform X1 [K04431; EC 2.7.12.2]
- MAPK8 (131828723): mitogen-activated protein kinase 8 isoform X1 [K04440; EC 2.7.11.24]
- MAPK10 (131831160): mitogen-activated protein kinase 10 isoform X1 [K04440; EC 2.7.11.24]
- MAPK9 (131832665): mitogen-activated protein kinase 9 isoform X1 [K04440; EC 2.7.11.24]
- DDIT3 (131838557): DNA damage-inducible transcript 3 protein [K04452]
- AKT3 (131815063): RAC-gamma serine/threonine-protein kinase isoform X1 [K04456; EC 2.7.11.1]
- AKT2 (131817507): RAC-beta serine/threonine-protein kinase isoform X1 [K04456; EC 2.7.11.1]
- AKT1 (131837056): RAC-alpha serine/threonine-protein kinase [K04456; EC 2.7.11.1]
- CHUK (131828549): inhibitor of nuclear factor kappa-B kinase subunit alpha isoform X1 [K04467; EC 2.7.11.10]
- PSEN1 (131836905): presenilin-1 isoform X1 [K04505; EC 3.4.23.-]
- IL1B (131840429): interleukin-1 beta [K04519]
- APP (131825283): amyloid-beta precursor protein isoform X1 [K04520]
- BACE1 (131836388): beta-site APP-cleaving enzyme 1 (memapsin 2) [K04521; EC 3.4.23.46]
- PSEN2 (131814549): presenilin 2 [K04522; EC 3.4.23.-]
- APOE (131818108): apolipoprotein E [K04524]
- INS (131817733): insulin isoform X1 [K04526]
- INSR (131823456): insulin receptor isoform X1 [K04527; EC 2.7.10.1]
- 131824722: alpha-synuclein [K04528]
- SNCA (131830527): alpha-synuclein [K04528]
- APBB1 (131808559): amyloid beta A4 precursor protein-binding family B member 1 [K04529]
- NAE1 (131817943): NEDD8-activating enzyme E1 regulatory subunit [K04532]
- LRP1 (131838570): low-density lipoprotein receptor-related protein 1 (alpha-2-macroglobulin receptor) [K04550]
- GRM5 (131839461): metabotropic glutamate receptor 5 isoform X1 [K04604]
- GNAQ (131812467): guanine nucleotide-binding protein G(q) subunit alpha [K04634]
- BID (131838342): BH3-interacting domain death agonist [K04726]
- RELA (131815578): transcription factor p65 [K04735]
- 131834806: caspase 12 [K04741; EC 3.4.22.-]
- CHRNA7 (131835715): neuronal acetylcholine receptor subunit alpha-7 [K04809]
- CACNA1C (131838359): voltage-dependent L-type calcium channel subunit alpha-1C isoform X1 [K04850]
- CACNA1D (131824037): voltage-dependent L-type calcium channel subunit alpha-1D isoform X1 [K04851]
- CACNA1F (131821118): voltage-dependent L-type calcium channel subunit alpha-1F isoform X1 [K04853]
- CACNA1S (131814910): voltage-dependent L-type calcium channel subunit alpha-1S isoform X1 [K04857]
- ITPR1 (131824160): inositol 1,4,5-trisphosphate receptor type 1 isoform X1 [K04958]
- ITPR2 (131838936): inositol 1,4,5-trisphosphate receptor type 2 [K04959]
- ITPR3 (131834230): inositol 1,4,5-trisphosphate receptor type 3 isoform X1 [K04960]
- RYR3 (131837162): ryanodine receptor 3 [K04963]
- GRIN1 (131812507): glutamate receptor ionotropic, NMDA 1 isoform X1 [K05208]
- GRIN2A (131819881): glutamate receptor ionotropic, NMDA 2A isoform X1 [K05209]
- GRIN2B (131839014): glutamate receptor ionotropic, NMDA 2B [K05210]
- GRIN2C (131816519): glutamate receptor ionotropic, NMDA 2C isoform X1 [K05211]
- GRIN2D (131817984): glutamate receptor ionotropic, NMDA 2D [K05212]
- IL6 (131829493): interleukin-6 [K05405]
- CSF1 (131809395): macrophage colony-stimulating factor 1 isoform X1 [K05453]
- ATP2A2 (131811510): sarcoplasmic/endoplasmic reticulum calcium ATPase 2 [K05853; EC 7.2.2.10]
- ATP2A3 (131816947): sarcoplasmic/endoplasmic reticulum calcium ATPase 3 isoform X1 [K05853; EC 7.2.2.10]
- ATP2A1 (131819241): sarcoplasmic/endoplasmic reticulum calcium ATPase 1 [K05853; EC 7.2.2.10]
- PLCB1 (131808069): 1-phosphatidylinositol 4,5-bisphosphate phosphodiesterase beta-1 isoform X1 [K05858; EC 3.1.4.11]
- PLCB4 (131808080): 1-phosphatidylinositol 4,5-bisphosphate phosphodiesterase beta-4 isoform X1 [K05858; EC 3.1.4.11]
- PLCB3 (131814631): 1-phosphatidylinositol 4,5-bisphosphate phosphodiesterase beta-3 [K05858; EC 3.1.4.11]
- PLCB2 (131836105): 1-phosphatidylinositol 4,5-bisphosphate phosphodiesterase beta-2 isoform X1 [K05858; EC 3.1.4.11]
- VDAC1 (131832037): voltage-dependent anion-selective channel protein 1 [K05862]
- 131836545: voltage-dependent anion-selective channel protein 1-like [K05862]
- SLC25A4 (131820320): ADP/ATP translocase 1 [K05863]
- SLC25A5 (131821117): ADP/ATP translocase 2 [K05863]
- SLC25A6 (131821316): ADP/ATP translocase 3 [K05863]
- SLC25A31 (131828020): ADP/ATP translocase 4 [K05863]
- PPID (131831827): peptidyl-prolyl cis-trans isomerase D isoform X1 [K05864; EC 5.2.1.8]
- ADAM17 (131807398): disintegrin and metalloproteinase domain-containing protein 17 isoform X1 [K06059; EC 3.4.24.86]
- PSENEN (131818663): presenilin enhancer 2 [K06170]
- NCSTN (131814522): nicastrin [K06171]
- APH1A (131809252): gamma-secretase subunit APH-1 [K06172]
- APH1B (131835898): gamma-secretase subunit APH-1 [K06172]
- PPP3R2 (131812695): calcineurin subunit B type 2 [K06268]
- ADRM1 (131808593): proteasomal ubiquitin receptor ADRM1 [K06691]
- PSMD9 (131811370): 26S proteasome non-ATPase regulatory subunit 9 [K06693]
- ADAM10 (131835865): disintegrin and metalloproteinase domain-containing protein 10 [K06704; EC 3.4.24.81]
- IRS2 (131813562): insulin receptor substrate 2 isoform X1 [K07187]
- MTOR (131810411): serine/threonine-protein kinase mTOR [K07203; EC 2.7.11.1]
- IKBKB (131820342): inhibitor of nuclear factor kappa-B kinase subunit beta isoform X1 [K07209; EC 2.7.11.10]
- IKBKG (131822182): NF-kappa-B essential modulator isoform X1 [K07210]
- 131810812: tubulin alpha-3 chain [K07374]
- 131811241: tubulin alpha-3 chain-like [K07374]
- 131814751: tubulin alpha-8 chain isoform X1 [K07374]
- 131819705: tubulin alpha-1B chain-like [K07374]
- 131824412: tubulin alpha-1A chain-like [K07374]
- 131827429: tubulin alpha-4A chain [K07374]
- TUBAL3 (131838055): LOW QUALITY PROTEIN: tubulin alpha chain-like 3 [K07374]
- TUBA8 (131838335): tubulin alpha-8 chain isoform X1 [K07374]
- 131838804: tubulin alpha-1B chain isoform X1 [K07374]
- 131838805: tubulin alpha-1A chain [K07374]
- 131838806: tubulin alpha-1C chain isoform X1 [K07374]
- TUBB1 (131807671): tubulin beta-1 chain isoform X1 [K07375]
- TUBB6 (131811842): tubulin beta-6 chain isoform X1 [K07375]
- TUBB4B (131812304): tubulin beta-4B chain [K07375]
- TUBB3 (131818429): tubulin beta-3 chain [K07375]
- TUBB4A (131823379): tubulin beta-4A chain [K07375]
- TUBB (131834412): tubulin beta chain [K07375]
- TUBB2A (131834463): tubulin beta-2A chain [K07375]
- 131834464: tubulin beta-2B chain [K07375]
- 131835737: tubulin beta chain [K07375]
- BACE2 (131825388): beta-site APP-cleaving enzyme 2 (memapsin 1) [K07747; EC 3.4.23.45]
- KRAS (131838926): GTPase KRas isoform X1 [K07827]
- NRAS (131810307): GTPase NRas isoform X1 [K07828]
- 131810524: LOW QUALITY PROTEIN: GTPase NRas-like [K07828]
- NOX1 (131820808): NADPH oxidase 1 [K08008]
- 131817041: serine/threonine-protein kinase ULK2 isoform X1 [K08269; EC 2.7.11.1]
- ATG13 (131812082): autophagy-related protein 13 isoform X1 [K08331]
- PIK3R4 (131824530): phosphoinositide 3-kinase regulatory subunit 4 [K08333; EC 2.7.11.1]
- BECN2 (131815214): beclin-2 [K08334]
- BECN1 (131816325): beclin-1 isoform X1 [K08334]
- HSD17B10 (131822124): 3-hydroxyacyl-CoA dehydrogenase type-2 isoform X1 [K08683; EC 1.1.1.35, 1.1.1.178]
- 131829521: cytochrome c [K08738]
- 131833963: cytochrome c [K08738]
- 131834139: cytochrome c [K08738]
- ARAF (131821130): serine/threonine-protein kinase A-Raf isoform X1 [K08845; EC 2.7.11.1]
- ERN1 (131816957): serine/threonine-protein kinase/endoribonuclease IRE1 isoform X1 [K08852; EC 2.7.11.1, 3.1.26.-]
- EIF2AK3 (131840420): eukaryotic translation initiation factor 2-alpha kinase 3 [K08860; EC 2.7.11.1]
- CSNK1A1 (131831752): casein kinase I isoform X1 [K08957; EC 2.7.11.1]
- CSNK1E (131839472): casein kinase I isoform X1 [K08960; EC 2.7.11.1]
- XBP1 (131811244): LOW QUALITY PROTEIN: X-box-binding protein 1 [K09027]
- ATF6 (131815162): cyclic AMP-dependent transcription factor ATF-6 alpha [K09054]
- PPIF (131828775): peptidyl-prolyl cis-trans isomerase F, mitochondrial isoform X1 [K09565; EC 5.2.1.8]
- KIF5C (131826995): kinesin heavy chain [K10396; EC 5.6.1.3]
- KIF5B (131838301): kinesin-1 heavy chain [K10396; EC 5.6.1.3]
- KIF5A (131838554): kinesin heavy chain [K10396; EC 5.6.1.3]
- KLC2 (131815878): kinesin light chain 2 isoform X1 [K10407]
- KLC3 (131818751): kinesin light chain 3 isoform X1 [K10407]
- KLC4 (131833990): kinesin light chain 4 isoform X1 [K10407]
- KLC1 (131837031): kinesin light chain 1 isoform X1 [K10407]
- SEM1 (131829409): 26S proteasome complex subunit SEM1 [K10881]
- NDUFB11 (131821235): NADH dehydrogenase [ubiquinone] 1 beta subcomplex subunit 11, mitochondrial [K11351]
- NDUFA12 (131839278): NADH dehydrogenase [ubiquinone] 1 alpha subcomplex subunit 12 [K11352]
- NDUFA13 (131823813): NADH dehydrogenase [ubiquinone] 1 alpha subcomplex subunit 13 [K11353]
- CDK5R1 (131816535): cyclin-dependent kinase 5 activator 1 [K11716]
- PTGS2 (131814650): prostaglandin G/H synthase 2 [K11987; EC 1.14.99.1]
- NOS1 (131811917): nitric oxide synthase 1 isoform X1 [K13240; EC 1.14.13.39]
- NOS2 (131816344): nitric oxide synthase, inducible isoform X1 [K13241; EC 1.14.13.39]
- SLC39A1 (131814623): solute carrier family 39 (zinc transporter), member 1/2/3 [K14709]
- SLC39A3 (131823262): solute carrier family 39 (zinc transporter), member 1/2/3 [K14709]
- 131836014: solute carrier family 39 (zinc transporter), member 1/2/3 [K14709]
- SLC39A2 (131836015): solute carrier family 39 (zinc transporter), member 1/2/3 [K14709]
- SLC39A4 (131826332): solute carrier family 39 (zinc transporter), member 4 [K14710]
- SLC39A5 (131838604): solute carrier family 39 (zinc transporter), member 5 [K14711]
- SLC39A6 (131811614): solute carrier family 39 (zinc transporter), member 6 [K14712]
- SLC39A7 (131834261): solute carrier family 39 (zinc transporter), member 7 [K14713]
- SLC39A8 (131829882): solute carrier family 39 (zinc transporter), member 8 [K14714]
- SLC39A9 (131836733): solute carrier family 39 (zinc transporter), member 9 [K14715]
- SLC39A10 (131827640): solute carrier family 39 (zinc transporter), member 10 [K14716]
- SLC39A11 (131817028): solute carrier family 39 (zinc transporter), member 11 [K14717]
- SLC39A13 (131812452): solute carrier family 39 (zinc transporter), member 13 [K14719]
- SLC39A14 (131834172): solute carrier family 39 (zinc transporter), member 14 [K14720]
- VDAC2 (131828797): LOW QUALITY PROTEIN: voltage-dependent anion-selective channel protein 2 [K15040]
- VDAC3 (131820455): voltage-dependent anion-selective channel protein 3 isoform X1 [K15041]
- 131832988: voltage-dependent anion-selective channel protein 3-like [K15041]
- IRS1 (131827381): insulin receptor substrate 1 [K16172]
- EIF2AK2 (131840546): eukaryotic translation initiation factor 2-alpha kinase 2 [K16195; EC 2.7.11.1]
- 131820117: insulin receptor substrate 3 [K17445]
- IRS4 (131821025): insulin receptor substrate 4 [K17446]
- RB1CC1 (131826840): RB1-inducible coiled-coil protein 1 isoform X1 [K17589]
- ATG14 (131836601): beclin 1-associated autophagy-related key regulator [K17889]
- ATG2A (131815013): autophagy-related protein 2 homolog A isoform X1 [K17906]
- ATG2B (131836963): autophagy-related protein 2 homolog B isoform X1 [K17906]
- WIPI1 (131816133): WD repeat domain phosphoinositide-interacting protein 1 [K17908]
- WIPI2 (131819416): WD repeat domain phosphoinositide-interacting protein 2 [K17908]
- AMBRA1 (131812046): activating molecule in BECN1-regulated autophagy protein 1 isoform X1 [K17985]
- AGER (131834310): receptor for advanced glycosylation end products [K19722]
- ATG101 (131838739): autophagy-related protein 101 [K19730]
- RTN4 (131840133): reticulon-4 [K20720]
- RTN3 (131814394): reticulon-3 [K20723]
- MCU (131828840): calcium uniporter protein, mitochondrial isoform X1 [K20858]
- NRBF2 (131828915): nuclear receptor-binding factor 2 [K21246]
- ULK1 (131811225): serine/threonine-protein kinase ULK1 isoform X1 [K21357; EC 2.7.11.1]
- SLC11A2 (131838764): natural resistance-associated macrophage protein 2 [K21398]
- CYBB (131821380): NADPH oxidase 2 [K21421; EC 1.-.-.-]
- NOX4 (131839441): NADPH oxidase 4 [K21423; EC 1.6.3.-]
